Pathway: Proteasome - Ostreococcus lucimarinus
KEGG pathway olu03050
Organism: Ostreococcus lucimarinus (Eukaryotes > Plants > Green algae > Mamiellophyceae)
Genes are placed on KEGG's reference pathway by orthology. The organism may not use every step.
Class: Genetic Information Processing > Folding, sorting and degradation

The proteasome is a protein-destroying apparatus involved in many essential cellular functions, such as regulation of cell cycle, cell differentiation, signal transduction pathways, antigen processing for appropriate immune responses, stress signaling, inflammatory responses, and apoptosis. It is capable of degrading a variety of cellular proteins in a rapid and timely fashion and most substrate proteins are modified by ubiquitin before their degradation by the proteasome. The proteasome is a large protein complex consisting of a proteolytic core called the 20S particle and ancillary factors that regulate its activity in various ways. The most common form is the 26S proteasome containing one 20S core particle and two 19S regulatory particles that enable the proteasome to degrade ubiquitinated proteins by an ATP-dependent mechanism. Another form is the immunoproteasome containing two 11S regulatory particles, PA28 alpha and PA28 beta, which are induced by interferon gamma under the conditions of intensified immune response. Other regulatory particles include PA28 gamma and PA200. Although PA28 gamma also belongs to a family of activators of the 20S proteasome, it is localized within the nucleus and forms a homoheptamer. PA28 gamma has been implicated in the regulation of cell cycle progression and apoptosis. PA200 has been identified as a large nuclear protein that stimulates proteasomal hydrolysis of peptides.

Genes:
  OSTLU_39898: predicted protein [K03033]
  OSTLU_27661: predicted protein [K06693]
  OSTLU_51525: predicted protein [K03035]
  OSTLU_36468: predicted protein [K03036]
  OSTLU_16772: predicted protein [K03037]
  OSTLU_41064: predicted protein [K03038]
  OSTLU_29386: predicted protein [K03039]
  OSTLU_35481: predicted protein [K03030]
  OSTLU_35002: predicted protein [K03031]
  OSTLU_29809: predicted protein [K03031]
  OSTLU_32033: predicted protein [K10881]
  OSTLU_6757: predicted protein [K03029]
  OSTLU_33401: predicted protein [K03028]
  OSTLU_39213: predicted protein [K03032]
  OSTLU_26573: predicted protein [K06691]
  OSTLU_29121: predicted protein [K03061]
  OSTLU_30617: predicted protein [K03062]
  OSTLU_33894: predicted protein [K03066]
  OSTLU_34331: predicted protein [K03064]
  OSTLU_32343: predicted protein [K03065]
  OSTLU_35070: predicted protein [K03063]
  OSTLU_41449: predicted protein [K02730; EC 3.4.25.1]
  OSTLU_41065: predicted protein [K02726; EC 3.4.25.1]
  pac1 (OSTLU_119626): Proteasome subunit alpha type 4-like protein [K02728; EC 3.4.25.1]
  OSTLU_12149: predicted protein [K02731; EC 3.4.25.1]
  OSTLU_38146: predicted protein [K02729; EC 3.4.25.1]
  Psma1 (OSTLU_119643): alpha-type C2 proteasome subunit [K02725; EC 3.4.25.1]
  OSTLU_7255: predicted protein [K02727; EC 3.4.25.1]
  OSTLU_43808: predicted protein [K02738; EC 3.4.25.1]
  OSTLU_39514: predicted protein [K02738; EC 3.4.25.1]
  OSTLU_39963: predicted protein [K02735; EC 3.4.25.1]
  OSTLU_27881: predicted protein [K02734; EC 3.4.25.1]
  OSTLU_27330: predicted protein [K02737; EC 3.4.25.1]
  OSTLU_33268: predicted protein [K02732; EC 3.4.25.1]
  OSTLU_31764: predicted protein [K02736; EC 3.4.25.1]
  OSTLU_32196: predicted protein [K11599]

Related pathways:
  Ubiquitin mediated proteolysis
